CTP biosynthesis via de novo pathway in Thermodesulfatator indicus DSM 15286

Class: Pyrimidine metabolism. Proteins placed by automatic annotation (unreviewed entries).

Sub-pathway: UDP from UMP (UMPK route)
Step 1 of 1: UMP kinase (EC 2.7.4.22). Genes: pyrH (Thein_2093, F8ADC6)
  UMP + ATP = UDP + ADP [RHEA:24400]

Sub-pathway: CTP from UDP
Step 2 of 2: CTP synthase (glutamine hydrolyzing) (EC 6.3.4.2). Genes: pyrG (Thein_0839, F8ACS5)
  UTP + L-glutamine + ATP + H2O = CTP + L-glutamate + ADP + phosphate + 2 H(+) [RHEA:26426]
  UTP + NH4(+) + ATP = CTP + ADP + phosphate + 2 H(+) [RHEA:16597]
  L-glutamine + H2O = L-glutamate + NH4(+) [RHEA:15889]
